XMP biosynthesis via de novo pathway in Halomonas nitroreducens

Class: Purine metabolism. Proteins placed by automatic annotation (unreviewed entries).

Sub-pathway: XMP from IMP
Step 1 of 1: IMP dehydrogenase (EC 1.1.1.205). Genes: guaB (EKG36_18865, A0A431UYF2)
  IMP + NAD(+) + H2O = XMP + NADH + H(+) [RHEA:11708]
